Pectin degradation in Oryza glaberrima

Class: Glycan metabolism. Proteins placed by automatic annotation (unreviewed entries).

Sub-pathway: 2-dehydro-3-deoxy-D-gluconate from pectin
Step 1 of 5: pectinesterase (EC 3.1.1.11). Genes: LOC127760418 (I1NLZ3), LOC127767012 (I1NMJ1), ORGLA01G0108300 (I1NMJ3), LOC127765948 (I1NRJ5), LOC127777973 (I1NSB0), LOC127772203 (I1NTY4), LOC127762426 (I1NZI2), ORGLA02G0244200 (I1P386), LOC127762784 (I1P4X6), LOC127768297 (I1PAH2), LOC127768198 (I1PAN6), LOC127765788 (I1PC22), LOC127769708 (I1PLH7), LOC127770067 (I1PLW5), LOC127770510 (I1PNP4), LOC127770052 (I1PQ68), ORGLA05G0114700 (I1PUU9), LOC127773810 (I1PXE1), LOC127779121 (I1QC21), LOC127778982 (I1QD60), LOC127778793 (I1QDG5), ORGLA08G0054200 (I1QGJ1), LOC127781494 (I1QGK6), LOC127782542 (I1QJ55), LOC127782541 (I1QJ56), LOC127784549 (I1QP71), ORGLA09G0145800 (I1QQX9), LOC127784297 (I1QRI2), ORGLA11G0042800 (I1QY36), ORGLA12G0140000 (I1R794)
  [(1->4)-alpha-D-galacturonosyl methyl ester](n) + n H2O = [(1->4)-alpha-D-galacturonosyl](n) + n methanol + n H(+) [RHEA:22380]

Not placed at a step:
Other members. Genes: LOC127784945 (I1NNW0), ORGLA01G0303100 (I1NT41), LOC127761212 (I1NYJ7), LOC127786433 (I1P6J8), ORGLA04G0012900 (I1PIW0), ORGLA04G0156900 (I1PN00), LOC127774742 (I1PU47), LOC127776633 (I1PZH5), ORGLA07G0191800 (I1QCS6), ORGLA10G0107900 (I1QV46), ORGLA11G0051700 (I1QYC5), ORGLA11G0176600 (I1R1X4)
